Phospholipid metabolism in Nesterenkonia sedimenti

Class: Lipid metabolism. Proteins placed by automatic annotation (unreviewed entries).

Other members. Genes: pgsA (HGQ17_13285, A0A7X8TLW4)
